Molybdopterin biosynthesis in Thermococcus chitonophagus

Class: Cofactor biosynthesis. Proteins placed by automatic annotation (unreviewed entries).

Member: molybdopterin molybdotransferase (EC 2.10.1.1). Genes: A3L04_06175 (A0A160VRY3)
  adenylyl-molybdopterin + molybdate = Mo-molybdopterin + AMP + H(+) [RHEA:35047]
Member: GTP 3',8-cyclase (EC 4.1.99.22). Genes: moaA (A3L04_01510, A0A160VR81)
  GTP + AH2 + S-adenosyl-L-methionine = (8S)-3',8-cyclo-7,8-dihydroguanosine 5'-triphosphate + 5'-deoxyadenosine + L-methionine + A + H(+) [RHEA:49576]
Member: cyclic pyranopterin monophosphate synthase (EC 4.6.1.17). Genes: moaC (A3L04_03200, A0A170SZB7)
  (8S)-3',8-cyclo-7,8-dihydroguanosine 5'-triphosphate = cyclic pyranopterin phosphate + diphosphate [RHEA:49580]
Other members. Genes: A3L04_06170 (A0A160VRJ4), A3L04_04300 (A0A170ST94)
